Benzoate degradation - Microbulbifer celer
KEGG pathway mcel00362
Organism: Microbulbifer celer (Prokaryotes > Bacteria > other Gammaproteobacteria > Microbulbifer)
Genes are placed on KEGG's reference pathway by orthology. The organism may not use every step.
Class: Metabolism > Xenobiotics biodegradation and metabolism

Reactions
- Cyclohexane-1-carboxylate => trans-4-Hydroxycyclohexanecarboxylate. Cyclohexane-1-carboxylate + 2 Reduced ferredoxin + Oxygen + 2 H+ <=> trans-4-Hydroxycyclohexanecarboxylate + 2 Oxidized ferredoxin + H2O (R13327, EC 1.14.15.40). Catalysed by ferredoxin, 2Fe-2S: fdx (LPW13_03090).
- 3-Oxoadipyl-CoA => Succinyl-CoA + Acetyl-CoA. Succinyl-CoA + Acetyl-CoA <=> CoA + 3-Oxoadipyl-CoA (R00829, EC 2.3.1.16). Catalysed by acetyl-CoA acyltransferase: fadA (LPW13_08500), LPW13_09240.
- 4-Hydroxybenzoyl-CoA => 4-Hydroxybenzoate. 4-Hydroxybenzoyl-CoA + H2O <=> 4-Hydroxybenzoate + CoA (R01301, EC 3.1.2.23). Catalysed by 4-hydroxybenzoyl-CoA thioesterase: ybgC (LPW13_11030).
- 3-Hydroxypimeloyl-CoA => 3-Oxopimeloyl-CoA. 3-Hydroxypimeloyl-CoA + NAD+ <=> 3-Oxopimeloyl-CoA + NADH + H+ (R05305, EC 1.1.1.35). Catalysed by 3-hydroxyacyl-CoA dehydrogenase / enoyl-CoA hydratase / 3-hydroxybutyryl-CoA epimerase / enoyl-CoA isomerase: fadB (LPW13_08505); 3-hydroxyacyl-CoA dehydrogenase: LPW13_04700.
- 3-Oxopimeloyl-CoA => Glutaryl-CoA. 3-Oxopimeloyl-CoA + CoA <=> Glutaryl-CoA + Acetyl-CoA (R05586, EC 2.3.1.16). Catalysed by acetyl-CoA acyltransferase: fadA, LPW13_09240.
- Glutaryl-CoA => Crotonoyl-CoA. Glutaryl-CoA + Electron-transferring flavoprotein <=> Crotonoyl-CoA + Reduced electron-transferring flavoprotein + CO2 (R02488, EC 1.3.8.6). Catalysed by glutaryl-CoA dehydrogenase: LPW13_06460.
- Crotonoyl-CoA => (S)-3-Hydroxybutanoyl-CoA. (S)-3-Hydroxybutanoyl-CoA <=> Crotonoyl-CoA + H2O (R03026, EC 4.2.1.17). Catalysed by 3-hydroxyacyl-CoA dehydrogenase / enoyl-CoA hydratase / 3-hydroxybutyryl-CoA epimerase / enoyl-CoA isomerase: fadB.
- Acetoacetyl-CoA => Acetyl-CoA. 2 Acetyl-CoA <=> CoA + Acetoacetyl-CoA (R00238, EC 2.3.1.16, 2.3.1.9). Catalysed by acetyl-CoA C-acetyltransferase: LPW13_02790, LPW13_09240; acetyl-CoA acyltransferase: fadA, LPW13_09240.
- Glutaconyl-1-CoA => Crotonoyl-CoA. Glutaconyl-1-CoA <=> Crotonoyl-CoA + CO2 (R03028, EC 1.3.8.6, 7.2.4.5). Catalysed by carboxybiotin decarboxylase: LPW13_09090.

Compounds on the reference map, across all species
Pyruvate; Acetyl-CoA; Oxaloacetate; Acetaldehyde; Catechol; Succinyl-CoA; Phenol; 4-Hydroxybenzoate; Benzoate; 2,3-Dihydroxybenzoate; 3,4-Dihydroxybenzoate; Acetoacetyl-CoA; Benzoyl-CoA; Glutaryl-CoA; Hydroquinone; 3-Hydroxybenzoate; 2-Hydroxy-2,4-pentadienoate; 2,5-Dihydroxybenzoate; 2-Hydroxymuconate semialdehyde; 3-Oxoadipate; Crotonoyl-CoA; Pimeloyl-CoA; (S)-3-Hydroxybutanoyl-CoA; 3-Carboxy-cis,cis-muconate; 2-Carboxy-2,5-dihydro-5-oxofuran-2-acetate; Benzene; Resorcinol; 2-Maleylacetate; 3-Oxoadipyl-CoA; Glutaconyl-1-CoA; cis,cis-Muconate; 2-Hydroxymuconate; 4-Methoxybenzoate; Benzene-1,2,4-triol; 4-Hydroxybenzoyl-CoA; gamma-Oxalocrotonate; 2-Oxo-2,3-dihydrofuran-5-acetate; 4-Hydroxy-2-oxopentanoate; 2-Pyrone-4,6-dicarboxylate; 3-Hydroxy-cis,cis-muconate; 4-Oxocyclohexanecarboxylate; cis-1,2-Dihydrobenzene-1,2-diol; 4-Carboxy-4-hydroxy-2-oxoadipate; (1E,3E)-4-Hydroxybuta-1,3-diene-1,2,4-tricarboxylate; trans-4-Hydroxycyclohexanecarboxylate; (1E)-4-Oxobut-1-ene-1,2,4-tricarboxylate; 3-Carboxy-2-hydroxymuconate semialdehyde; 4-Carboxy-2-hydroxymuconate semialdehyde; 3-Carboxy-2,5-dihydro-5-oxofuran-2-acetate; 2-Hydroxy-2-hydropyrone-4,6-dicarboxylate; Parapyruvate; 4-Methylene-2-oxoglutarate; (1R,6S)-1,6-Dihydroxycyclohexa-2,4-diene-1-carboxylate; Cyclohexa-1,5-diene-1-carbonyl-CoA; 2-Aminobenzenesulfonate; 3-Sulfocatechol; 3-Hydroxypimeloyl-CoA; 3-Oxopimeloyl-CoA; 6-Carboxyhex-2-enoyl-CoA; 6-Hydroxycyclohex-1-ene-1-carbonyl-CoA; Cyclohexa-2,5-diene-1-carbonyl-CoA; Cyclohexa-1,4-diene-1-carbonyl-CoA; Cyclohex-1-ene-1-carbonyl-CoA; 2-Hydroxycyclohexane-1-carbonyl-CoA; 2-Oxocyclohexane-1-carbonyl-CoA; 6-Oxocyclohex-1-ene-1-carbonyl-CoA; Cyclohexane-1-carboxylate; Cyclohexane-1-carbonyl-CoA; 5-Carboxy-2-pentenoyl-CoA; (S)-5-Oxo-2,5-dihydrofuran-2-acetate; 3,4-Didehydroadipyl-CoA; 3,4-Didehydroadipyl-CoA semialdehyde; 2,3-Epoxy-2,3-dihydrobenzoyl-CoA; 2,6-Dihydroxybenzoate; cis-4-Hydroxycyclohexane-1-carboxylate; 4-Oxocyclohex-2-ene-1-carboxylate; 4-Oxocyclohex-2,5-dienecarboxylate

Related pathways
- Glycolysis / Gluconeogenesis; Citrate cycle (TCA cycle); Tyrosine metabolism; Phenylalanine metabolism; Aminobenzoate degradation; Folate biosynthesis
